Organism: Streptococcus thermophilus CBC-S77
Source: Streptococcus_thermophilus_CBC_S77_PGDB PathoLogic 1.0 (computationally predicted pathway/genome database)

Steps:
1. pppGpp + H2O => GTP + diphosphate (EC 3.1.7.2)
   no enzyme is linked to this step in the database
   follows step 2
2. ATP + GTP => pppGpp + AMP + H+ (EC 2.7.6.5)
   enzyme: Bifunctional (p)ppGpp synthase/hydrolase RelA, encoded by relA (NDNNOAAD_00712)
   enzyme: GTP pyrophosphokinase YjbM, encoded by yjbM (NDNNOAAD_01111)
   follows step 6
3. H2O + pppGpp => H+ + phosphate + ppGpp (EC 3.6.1.40)
   no enzyme is linked to this step in the database
4. ATP + GDP => AMP + ppGpp + H+ (EC 2.7.6.5)
   enzyme: GTP pyrophosphokinase YjbM, encoded by yjbM (NDNNOAAD_01111)
   follows step 5
5. ppGpp + H2O => diphosphate + GDP (EC 3.1.7.2)
   no enzyme is linked to this step in the database
   follows step 3
6. ATP + GDP => ADP + GTP (EC 2.7.4.6)
   enzyme: Nucleoside diphosphate kinase, encoded by ndk (NDNNOAAD_00910)

Genes (3): relA, yjbM, ndk

The pathway described above is: ppGpp metabolism

Identifier: PPGPPMET-PWY
Synonyms: guanosine 3'-diphosphate 5'-diphosphate biosynthesis; ppGpp biosynthesis
Pathway class: Metabolic Regulator Biosynthesis
Evidence: computational
